UMP biosynthesis via salvage pathway in Nocardioides turkmenicus

Class: Pyrimidine metabolism. Proteins placed by automatic annotation (unreviewed entries).

Sub-pathway: UMP from uracil
Step 1 of 1: uracil phosphoribosyltransferase (EC 2.4.2.9). Genes: upp (G5C66_24740, A0A6M1R141)
  UMP + diphosphate = 5-phospho-alpha-D-ribose 1-diphosphate + uracil [RHEA:13017]
